A KEGG organism pathway
Organism: Eucalyptus grandis (rose gum) (Eukaryotes > Plants > Eudicots > Myrtle family)
Derived from the reference map by orthology, which does not show that the pathway is active here.

[Reaction sequence 1]
Step 1: 5-(2-Hydroxyethyl)-4-methylthiazole => 4-Methyl-5-(2-phosphooxyethyl)thiazole. ATP + 5-(2-Hydroxyethyl)-4-methylthiazole <=> ADP + 4-Methyl-5-(2-phosphooxyethyl)thiazole (R04448, EC 2.7.1.50). Catalysed by hydroxyethylthiazole kinase: 104414390, 120286874.
Step 2: New starting compound: 4-Amino-5-hydroxymethyl-2-methylpyrimidine => 4-Amino-2-methyl-5-(phosphooxymethyl)pyrimidine. ATP + 4-Amino-5-hydroxymethyl-2-methylpyrimidine <=> ADP + 4-Amino-2-methyl-5-(phosphooxymethyl)pyrimidine (R03471, EC 2.7.1.49). Catalysed by hydroxymethylpyrimidine kinase / phosphomethylpyrimidine kinase / thiamine-phosphate diphosphorylase: 104452688.
Step 3: 4-Amino-2-methyl-5-(phosphooxymethyl)pyrimidine => 4-Amino-5-hydroxymethyl-2-methylpyrimidine diphosphate. ATP + 4-Amino-2-methyl-5-(phosphooxymethyl)pyrimidine <=> ADP + 4-Amino-5-hydroxymethyl-2-methylpyrimidine diphosphate (R04509, EC 2.7.4.7). Catalysed by hydroxymethylpyrimidine kinase / phosphomethylpyrimidine kinase / thiamine-phosphate diphosphorylase: 104452688.
Step 4: 4-Amino-5-hydroxymethyl-2-methylpyrimidine diphosphate + 4-Methyl-5-(2-phosphooxyethyl)thiazole => Thiamin monophosphate. 4-Amino-5-hydroxymethyl-2-methylpyrimidine diphosphate + 4-Methyl-5-(2-phosphooxyethyl)thiazole <=> Diphosphate + Thiamin monophosphate (R03223, EC 2.5.1.3). Catalysed by hydroxymethylpyrimidine kinase / phosphomethylpyrimidine kinase / thiamine-phosphate diphosphorylase: 104452688.

[Reaction sequence 2 (genes listed for only part of it)]
Step 1: Glycine + NAD+ => ADP-5-ethyl-4-methylthiazole-2-carboxylate. NAD+ + Glycine + [Protein]-L-cysteine <=> ADP-5-ethyl-4-methylthiazole-2-carboxylate + Nicotinamide + [Protein]-dehydroalanine + 3 H2O (R10685, EC 2.4.2.60). Catalysed by cysteine-dependent adenosine diphosphate thiazole synthase: 104450213.
Step 2: ADP-5-ethyl-4-methylthiazole-2-carboxylate => 2-(2-Carboxy-4-methylthiazol-5-yl)ethyl phosphate. Reaction R10711. No gene is listed for this step.
Step 3: New starting compound: Aminoimidazole ribotide => 4-Amino-2-methyl-5-(phosphooxymethyl)pyrimidine. Reaction R03472. No gene is listed for this step.
Step 4: 4-Amino-2-methyl-5-(phosphooxymethyl)pyrimidine => 4-Amino-5-hydroxymethyl-2-methylpyrimidine diphosphate. Reaction R04509 (104452688), as in step 3 of reaction sequence 1.
Step 5: 4-Amino-5-hydroxymethyl-2-methylpyrimidine diphosphate + 2-(2-Carboxy-4-methylthiazol-5-yl)ethyl phosphate => Thiamin monophosphate. 4-Amino-5-hydroxymethyl-2-methylpyrimidine diphosphate + 2-(2-Carboxy-4-methylthiazol-5-yl)ethyl phosphate <=> Thiamin monophosphate + Diphosphate + CO2 (R10712, EC 2.5.1.3). Catalysed by hydroxymethylpyrimidine kinase / phosphomethylpyrimidine kinase / thiamine-phosphate diphosphorylase: 104452688.
Step 6: Thiamin monophosphate => Thiamine. Thiamin monophosphate + H2O <=> Thiamine + Orthophosphate (R02135, EC 3.1.3.100). Catalysed by ribosome biogenesis GTPase / thiamine phosphate phosphatase: 104415691; thiamine phosphate phosphatase / amino-HMP aminohydrolase: 104415352, 104456275, 104417500.
Step 7: Thiamine => Thiamin diphosphate. ATP + Thiamine <=> AMP + Thiamin diphosphate (R00619, EC 2.7.6.2). Catalysed by thiamine pyrophosphokinase: 104456787.

[Further reactions]
* Thiamin diphosphate => Thiamin monophosphate. Thiamin diphosphate + H2O <=> Thiamin monophosphate + Orthophosphate (R00615, EC 3.6.1.15, 3.6.1.-). Catalysed by nucleoside-triphosphatase: 104419575; ribosome biogenesis GTPase / thiamine phosphate phosphatase: 104415691.
* Thiamin diphosphate => Thiamin triphosphate. Thiamin diphosphate + ADP <=> Thiamin triphosphate + AMP (R11319, EC 2.7.4.3). Catalysed by adenylate kinase: 104417044, 104436131, 104431233, 104426173, 104454175, 104449831, 104426525.
* N-Formyl-4-amino-5-aminomethyl-2-methylpyrimidine => 4-Amino-5-aminomethyl-2-methylpyrimidine. N-Formyl-4-amino-5-aminomethyl-2-methylpyrimidine + H2O <=> 4-Amino-5-aminomethyl-2-methylpyrimidine + Formate (R11313, EC 3.5.1.-). Catalysed by formylaminopyrimidine deformylase / aminopyrimidine aminohydrolase: 104450642.
* 4-Amino-5-aminomethyl-2-methylpyrimidine => 4-Amino-5-hydroxymethyl-2-methylpyrimidine. 4-Amino-5-aminomethyl-2-methylpyrimidine + H2O <=> 4-Amino-5-hydroxymethyl-2-methylpyrimidine + Ammonia (R09993, EC 3.5.99.-). Catalysed by formylaminopyrimidine deformylase / aminopyrimidine aminohydrolase: 104450642; thiamine phosphate phosphatase / amino-HMP aminohydrolase: 104415352, 104456275, 104417500.
* D-Glyceraldehyde 3-phosphate + Pyruvate => 1-Deoxy-D-xylulose 5-phosphate. Pyruvate + D-Glyceraldehyde 3-phosphate <=> 1-Deoxy-D-xylulose 5-phosphate + CO2 (R05636, EC 2.2.1.7). Catalysed by 1-deoxy-D-xylulose-5-phosphate synthase: 104437068, 104414956, 104418340.
* [Enzyme]-cysteine + L-Cysteine => [Enzyme]-S-sulfanylcysteine. [Enzyme]-cysteine + L-Cysteine <=> [Enzyme]-S-sulfanylcysteine + L-Alanine (R07460, EC 2.8.1.7). Catalysed by cysteine desulfurase: 104418408.

[Compounds on the reference map, across all species]
NAD+; Pyridoxal phosphate; Pyruvate; Glycine; Thiamin diphosphate; L-Tyrosine; L-Cysteine; D-Glyceraldehyde 3-phosphate; Thiamine; Thiamin monophosphate; 4-Amino-5-hydroxymethyl-2-methylpyrimidine; Thiamine acetic acid; Thiamin triphosphate; Aminoimidazole ribotide; 5-(2-Hydroxyethyl)-4-methylthiazole; 4-Methyl-5-(2-phosphooxyethyl)thiazole; 4-Amino-2-methyl-5-(phosphooxymethyl)pyrimidine; 4-Amino-5-hydroxymethyl-2-methylpyrimidine diphosphate; Thiamine aldehyde; 1-Deoxy-D-xylulose 5-phosphate; Iminoglycine; Sulfur-carrier protein; [Enzyme]-cysteine; [Enzyme]-S-sulfanylcysteine; Adenylyl-[sulfur-carrier protein]; Thiocarboxy-[sulfur-carrier protein]; N-Formyl-4-amino-5-aminomethyl-2-methylpyrimidine; 2-[(2R,5Z)-2-Carboxy-4-methylthiazol-5(2H)-ylidene]ethyl phosphate; 2-(2-Carboxy-4-methylthiazol-5-yl)ethyl phosphate; 4-Amino-5-aminomethyl-2-methylpyrimidine; ADP-5-ethyl-4-methylthiazole-2-carboxylate

This pathway is Thiamine metabolism - Eucalyptus grandis (rose gum).
KEGG pathway egr00730
Class: Metabolism > Metabolism of cofactors and vitamins

[Modules complete in this genome]
* Thiamine salvage pathway, HMP/HET => TMP (M00899)

[Related pathways]
* Glycolysis / Gluconeogenesis; Purine metabolism; Glycine, serine and threonine metabolism; Cysteine and methionine metabolism; Phenylalanine, tyrosine and tryptophan biosynthesis; Vitamin B6 metabolism
